Organism: Antarcticimicrobium sediminis. Proteins placed by automatic annotation (unreviewed entries).

Sub-pathway: L-valine from pyruvate
Step 1 of 4: acetolactate synthase (EC 2.2.1.6). Genes: E1B25_00520 (A0A4R5EZY8), ilvN (E1B25_00525, A0A4R5F091)
  2 pyruvate + H(+) = (2S)-2-acetolactate + CO2 [RHEA:25249]
Step 2 of 4: ketol-acid reductoisomerase (NADP(+)) (EC 1.1.1.86); ketol-acid reductoisomerase [NAD(P)(+)] (EC 1.1.1.383). Genes: ilvC (E1B25_02160, A0A4R5F0N0)
  (2R)-2,3-dihydroxy-3-methylbutanoate + NADP(+) = (2S)-2-acetolactate + NADPH + H(+) [RHEA:22068]
  (2R,3R)-2,3-dihydroxy-3-methylpentanoate + NADP(+) = (S)-2-ethyl-2-hydroxy-3-oxobutanoate + NADPH + H(+) [RHEA:13493]
Step 3 of 4: dihydroxy-acid dehydratase (EC 4.2.1.9). Genes: ilvD (E1B25_10030, A0A4V2Z801)
  (2R)-2,3-dihydroxy-3-methylbutanoate = 3-methyl-2-oxobutanoate + H2O [RHEA:24809]
  (2R,3R)-2,3-dihydroxy-3-methylpentanoate = (S)-3-methyl-2-oxopentanoate + H2O [RHEA:27694]
Step 3 of 4: dihydroxy-acid dehydratase (EC 4.2.1.9). Genes: ilvD (E1B25_19910, A0A4R5EIZ1), ilvD (E1B25_12210, A0A4R5ERP1)
  (2R,3R)-2,3-dihydroxy-3-methylpentanoate = (S)-3-methyl-2-oxopentanoate + H2O [RHEA:27694]
  (2R)-2,3-dihydroxy-3-methylbutanoate = 3-methyl-2-oxobutanoate + H2O [RHEA:24809]
Step 4 of 4: branched-chain-amino-acid transaminase (EC 2.6.1.42). Genes: ilvE (E1B25_13485, A0A4R5ER19)
  L-valine + 2-oxoglutarate = 3-methyl-2-oxobutanoate + L-glutamate [RHEA:24813]
  L-leucine + 2-oxoglutarate = 4-methyl-2-oxopentanoate + L-glutamate [RHEA:18321]
  L-isoleucine + 2-oxoglutarate = (S)-3-methyl-2-oxopentanoate + L-glutamate [RHEA:24801]

Pathway: L-valine biosynthesis (amino-acid biosynthesis) in Antarcticimicrobium sediminis.
